EMBL GEMs Sphingomonas adhaesiva NBRC 15099: 4 hydroxyphenylacetate catabolism
Organism: Sphingomonas adhaesiva NBRC 15099
7 reactions and 2 genes.
The model file names no subsystems; reactions are grouped by the subsystem or pathway that their identifiers have in BiGG, VMH, KEGG or MetaCyc, so a group may be only a fragment of its pathway.

1. 4 hydroxyphenylacetate 3 monooxygenase FADH2 (4HOXPACMOF), EC 1.14.14.9
   Flavin adenine dinucleotide reduced + O2 + 4-Hydroxyphenylacetate => Flavin adenine dinucleotide oxidized + H2O + 3-4-Dihydroxyphenylacetate  (cytosol)

2. 3 4 dihydroxyphenylacetate 2 3 dioxygenase (DHPDO), EC 1.13.11.15
   O2 + 3-4-Dihydroxyphenylacetate => H+ + 2-Hydroxy-5-carboxymethylmuconate-Semialdehyde  (cytosol)
   Genes: WP_066707190.1

3. 4 carboxy 2 hydroxymuconate 6 semialdehyde dehydrogenase (CMCMSAD), EC 1.2.1.60
   H2O + Nicotinamide adenine dinucleotide + 2-Hydroxy-5-carboxymethylmuconate-Semialdehyde => 2 H+ + Nicotinamide adenine dinucleotide - reduced + 5-Carboxymethyl-2-hydroxymuconate  (cytosol)

4. 5 carboxymethyl 2 hydroxymuconate delta isomerase (CMHMI), EC 5.3.3.10
   5-Carboxymethyl-2-hydroxymuconate => 5-Carboxy-2-oxohept-3-enedioate  (cytosol)

5. 5 carboxy 2 oxohept 3 enedioate decarboxylation (OPTCCL)
   H+ + 5-Carboxy-2-oxohept-3-enedioate => CO2 + 2-Hydroxyhepta-2-4-dienedioate  (cytosol)
   Genes: WP_066706599.1

6. 2hh24dd hydratase (2HH24DDH)
   H2O + 2-Hydroxyhepta-2-4-dienedioate => 4-Hydroxy-2-ketopimelate  (cytosol)

7. 4h2kpi Lyase (4H2KPILY), EC 4.1.2.52
   4-Hydroxy-2-ketopimelate => Pyruvate + Succinic semialdehyde  (cytosol)